A KEGG organism pathway
Organism: Candidatus Methylomirabilis oxygeniifera (Prokaryotes > Bacteria > Bacteria incertae sedis > Methylomirabilis)
Genes are placed on KEGG's reference pathway by orthology. The organism may not use every step.

## Genes
  DAMO_0992: Calcium-transporting ATPase [K01539; EC 7.2.2.13]
  eno (DAMO_2186): Enolase (2-phosphoglycerate dehydratase) (2-phospho-D-glycerate hydro-lyase) [K01689; EC 4.2.1.11]

This pathway is Cytoskeleton in muscle cells - Candidatus Methylomirabilis oxygeniifera.
KEGG pathway mox04820
Class: Cellular Processes > Cell motility
